MapMan bin: Multi-process regulation > SnRK1-kinase regulatory system > SnRK1 protein kinase complex > catalytic subunit alpha
Species: Prasinoderma coloniale
Database: MapMan bin assignment (PLAZA 5.0)
Identifier: 27.3.1.1
Parent bin: Multi-process regulation > SnRK1-kinase regulatory system > SnRK1 protein kinase complex

Genes assigned to this bin (1):
- PRCOL_00000486
